Pathogenic Escherichia coli infection - Yersinia alsatica
KEGG pathway yas05130
Organism: Yersinia alsatica (Prokaryotes > Bacteria > Enterobacteria > Yersinia)
Genes are placed on KEGG's reference pathway by orthology. The organism may not use every step.
Class: Human Diseases > Infectious disease: bacterial

Genes:
  gapA (N0H69_14945): glyceraldehyde-3-phosphate dehydrogenase [K00134; EC 1.2.1.12]
  gap (N0H69_16880): type I glyceraldehyde-3-phosphate dehydrogenase [K00134; EC 1.2.1.12]
  sctF (N0H69_01595): type III secretion system needle filament subunit SctF [K03221]
  N0H69_14210: M85 family metallopeptidase [K23655]
